Organism: Brassica napus
Source: MapMan bin assignment (PLAZA 5.0)

Component (3):
A10p33680, C06p10940, C09p74590

Component (2):
A06p40280, C07p37790

Component (2):
A09p01330, C09p01390

MapMan bin: RNA processing > RNA modification > tRNA methylation > TRM7-TRM732/TRM734 tRNA cytidine/guanosine-methyltransferase complex
Identifier: 16.5.7.2
Parent bin: RNA processing > RNA modification > tRNA methylation
Child terms with annotated genes: RNA processing > RNA modification > tRNA methylation > TRM7-TRM732/TRM734 tRNA cytidine/guanosine-methyltransferase complex > component TRM7 (3); RNA processing > RNA modification > tRNA methylation > TRM7-TRM732/TRM734 tRNA cytidine/guanosine-methyltransferase complex > component TRM732 (2); RNA processing > RNA modification > tRNA methylation > TRM7-TRM732/TRM734 tRNA cytidine/guanosine-methyltransferase complex > component TRM734 (2)
